Lipopolysaccharide biosynthesis - Cannabis sativa (hemp)
KEGG pathway csav00540
Organism: Cannabis sativa (hemp) (Eukaryotes > Plants > Eudicots > Hemp family)
Derived from the reference map by orthology, which does not show that the pathway is active here.
Only part of this genome's gene assignments is listed here.
Class: Metabolism > Glycan biosynthesis and metabolism

## KDO2-lipid A biosynthesis, Raetz pathway, LpxL-LpxM type (module M00060, partly present)
1) UDP-N-acetyl-alpha-D-glucosamine => UDP-3-O-(3-hydroxytetradecanoyl)-N-acetylglucosamine. (3R)-3-Hydroxytetradecanoyl-[acyl-carrier protein] + UDP-N-acetyl-alpha-D-glucosamine <=> Acyl-carrier protein + UDP-3-O-(3-hydroxytetradecanoyl)-N-acetylglucosamine (R04567, EC 2.3.1.129). Catalysed by UDP-N-acetylglucosamine acyltransferase: 115705232.
2) UDP-3-O-(3-hydroxytetradecanoyl)-N-acetylglucosamine => UDP-3-O-(3-hydroxytetradecanoyl)-D-glucosamine. UDP-3-O-(3-hydroxytetradecanoyl)-N-acetylglucosamine + H2O <=> UDP-3-O-(3-hydroxytetradecanoyl)-D-glucosamine + Acetate (R04587, EC 3.5.1.108). Catalysed by UDP-3-O-[3-hydroxymyristoyl] N-acetylglucosamine deacetylase: 115714336.
3) UDP-3-O-(3-hydroxytetradecanoyl)-D-glucosamine => UDP-2,3-bis(3-hydroxytetradecanoyl)glucosamine. UDP-3-O-(3-hydroxytetradecanoyl)-D-glucosamine + (3R)-3-Hydroxytetradecanoyl-[acyl-carrier protein] <=> UDP-2,3-bis(3-hydroxytetradecanoyl)glucosamine + Acyl-carrier protein (R04550, EC 2.3.1.191). Catalysed by UDP-3-O-[3-hydroxymyristoyl] glucosamine N-acyltransferase: 115707765.
4) UDP-2,3-bis(3-hydroxytetradecanoyl)glucosamine => Lipid X. Reaction R04549.
5) UDP-2,3-bis(3-hydroxytetradecanoyl)glucosamine + Lipid X => Lipid A disaccharide. UDP-2,3-bis(3-hydroxytetradecanoyl)glucosamine + Lipid X <=> UDP + Lipid A disaccharide (R04606, EC 2.4.1.182). Catalysed by lipid-A-disaccharide synthase: 115701363.
6) Lipid A disaccharide => 2,3,2'3'-Tetrakis(3-hydroxytetradecanoyl)-D-glucosaminyl-1,6-beta-D-glucosamine 1,4'-bisphosphate. ATP + Lipid A disaccharide <=> ADP + 2,3,2'3'-Tetrakis(3-hydroxytetradecanoyl)-D-glucosaminyl-1,6-beta-D-glucosamine 1,4'-bisphosphate (R04657, EC 2.7.1.130). Catalysed by tetraacyldisaccharide 4'-kinase: 115695801.
7) 2,3,2'3'-Tetrakis(3-hydroxytetradecanoyl)-D-glucosaminyl-1,6-beta-D-glucosamine 1,4'-bisphosphate => 3-Deoxy-D-manno-octulosonyl-lipid IV(A). 2,3,2'3'-Tetrakis(3-hydroxytetradecanoyl)-D-glucosaminyl-1,6-beta-D-glucosamine 1,4'-bisphosphate + CMP-3-deoxy-D-manno-octulosonate <=> 3-Deoxy-D-manno-octulosonyl-lipid IV(A) + CMP (R04658, EC 2.4.99.12). Catalysed by 3-deoxy-D-manno-octulosonic-acid transferase: 115708830.
8) 3-Deoxy-D-manno-octulosonyl-lipid IV(A) => KDO2-lipid IVA. 3-Deoxy-D-manno-octulosonyl-lipid IV(A) + CMP-3-deoxy-D-manno-octulosonate <=> KDO2-lipid IVA + CMP (R05074, EC 2.4.99.13). Catalysed by 3-deoxy-D-manno-octulosonic-acid transferase: 115708830.
9) KDO2-lipid IVA => Lauroyl-KDO2-lipid IV(A). Reaction R05146.
10) Lauroyl-KDO2-lipid IV(A) => KDO2-lipid A. Reaction R05075.

## Further reactions
  3-Deoxy-D-manno-octulosonyl-lipid IV(A) + CMP-3-deoxy-D-manno-octulosonate <=> Di[3-deoxy-D-manno-octulosonyl]-lipid IV(A) + CMP (R06285, EC 2.4.99.13). Catalysed by 3-deoxy-D-manno-octulosonic-acid transferase: 115708830.
